Coenzyme A biosynthesis in Litorilituus lipolyticus

Class: Cofactor biosynthesis. Proteins placed by automatic annotation (unreviewed entries).

Sub-pathway: CoA from (R)-pantothenate
Step 1 of 5: pantothenate kinase (EC 2.7.1.33). Genes: coaX (EPA86_04975, A0A502L099)
  (R)-pantothenate + ATP = (R)-4'-phosphopantothenate + ADP + H(+) [RHEA:16373]
Step 3 of 5: phosphopantothenoylcysteine decarboxylase (EC 4.1.1.36); phosphopantothenate--cysteine ligase (CTP) (EC 6.3.2.5). Genes: coaBC (EPA86_14240, A0A502KYP3)
  N-[(R)-4-phosphopantothenoyl]-L-cysteine + H(+) = (R)-4'-phosphopantetheine + CO2 [RHEA:16793]
  (R)-4'-phosphopantothenate + L-cysteine + CTP = N-[(R)-4-phosphopantothenoyl]-L-cysteine + CMP + diphosphate + H(+) [RHEA:19397]
Step 4 of 5: pantetheine-phosphate adenylyltransferase (EC 2.7.7.3). Genes: coaD (EPA86_14285, A0A502KT37)
  (R)-4'-phosphopantetheine + ATP + H(+) = 3'-dephospho-CoA + diphosphate [RHEA:19801]
Step 5 of 5: dephospho-CoA kinase (EC 2.7.1.24). Genes: coaE (EPA86_16935, A0A502KKH0)
  3'-dephospho-CoA + ATP = ADP + CoA + H(+) [RHEA:18245]
